Urate degradation in Acinonyx jubatus

Class: Purine metabolism. Proteins placed by automatic annotation (unreviewed entries).

Sub-pathway: (S)-allantoin from urate
Step 1 of 3: factor independent urate hydroxylase (EC 1.7.3.3). Genes: LOC106973351 (A0A6I9ZQ69)
  urate + O2 + H2O = 5-hydroxyisourate + H2O2 [RHEA:21368]
Step 3 of 3: 2-oxo-4-hydroxy-4-carboxy-5-ureidoimidazoline decarboxylase (EC 4.1.1.97). Genes: URAD (A0A6J1ZUW9)
  5-hydroxy-2-oxo-4-ureido-2,5-dihydro-1H-imidazole-5-carboxylate + H(+) = (S)-allantoin + CO2 [RHEA:26301]
